Aminoacyl-tRNA synthetases in Desulfotalea psychrophila LSv54

Genome GCF_000025945.1 (Thermodesulfobacteriota); 23 of 26 orthologous groups present.

- AlaS, Alanyl-tRNA synthetase (COG0013; EC 6.1.1.7): DP_RS04210 (WP_011188073.1, 882 aa)
- AsnS, Aspartyl/asparaginyl-tRNA synthetase (COG0017; EC 6.1.1.22): DP_RS06750 (WP_011188572.1, 449 aa)
- ArgS, Arginyl-tRNA synthetase (COG0018; EC 6.1.1.19): DP_RS13975 (WP_011189993.1, 552 aa)
- AspS, Aspartyl-tRNA synthetase (COG0173; EC 6.1.1.12): DP_RS02840 (WP_041277557.1, 594 aa)
- CysS, Cysteinyl-tRNA synthetase (COG0215; EC 6.1.1.16): DP_RS14825 (WP_011190169.1, 489 aa)
- GatA, Asp-tRNAAsn/Glu-tRNAGln amidotransferase A subunit or related amidase (COG0154; EC 6.3.5.7): DP_RS03210 (WP_011187888.1, 485 aa)
- GatB, Asp-tRNAAsn/Glu-tRNAGln amidotransferase B subunit (COG0064): DP_RS03595 (WP_041277590.1, 474 aa)
- GatC, Asp-tRNAAsn/Glu-tRNAGln amidotransferase C subunit (COG0721): DP_RS03215 (WP_011187889.1, 94 aa)
- GlyS, Glycyl-tRNA synthetase beta subunit (COG0751; EC 6.1.1.14): DP_RS07545 (WP_011188727.1, 689 aa)
- GlyQ, Glycyl-tRNA synthetase alpha subunit (COG0752; EC 6.1.1.14): DP_RS00585 (WP_011187363.1, 290 aa)
- HisS, Histidyl-tRNA synthetase (COG0124; EC 6.1.1.21): DP_RS02845 (WP_011187816.1, 429 aa)
- IleS, Isoleucyl-tRNA synthetase (COG0060; EC 6.1.1.5): DP_RS12975 (WP_011189793.1, 939 aa)
- LeuS, Leucyl-tRNA synthetase (COG0495; EC 6.1.1.4): DP_RS13200 (WP_011189841.1, 827 aa)
- LysU, Lysyl-tRNA synthetase (class II) (COG1190; EC 6.1.1.6): DP_RS08270 (WP_011188870.1, 503 aa)
- MetG, Methionyl-tRNA synthetase (COG0143; EC 6.1.1.10): DP_RS04010 (WP_011188031.1, 645 aa)
- PheS, Phenylalanyl-tRNA synthetase alpha subunit (COG0016; EC 6.1.1.20): DP_RS07250 (WP_011188665.1, 338 aa)
- PheT, Phenylalanyl-tRNA synthetase beta subunit (COG0072; EC 6.1.1.20): DP_RS07245 (WP_011188664.1, 816 aa)
- ProS, Prolyl-tRNA synthetase (COG0442; EC 6.1.1.15): DP_RS05860 (WP_011188405.1, 570 aa)
- SerS, Seryl-tRNA synthetase (COG0172; EC 6.1.1.11): DP_RS08990 (WP_011189005.1, 425 aa)
- TrpS, Tryptophanyl-tRNA synthetase (COG0180; EC 6.1.1.2): DP_RS08350 (WP_041277801.1, 321 aa)
- TyrS, Tyrosyl-tRNA synthetase (COG0162; EC 6.1.1.1): DP_RS14535 (WP_041278072.1, 403 aa)
- ThrS, Threonyl-tRNA synthetase (COG0441; EC 6.1.1.3): DP_RS07270 (WP_041278463.1, 642 aa)
- ValS, Valyl-tRNA synthetase (COG0525; EC 6.1.1.9): DP_RS09160 (WP_011189037.1, 887 aa)
Not found in this genome: GRS1 (COG0423), LysS (COG1384), SepRS (COG2024)
